# Photosynthesis > photophosphorylation

Organism: Malus domestica
Source: MapMan bin assignment (PLAZA 5.0)

Photosynthesis > photophosphorylation > photosystem II (157):
MD00G1019200, MD00G1103100, MD00G1152600, MD00G1161400, MD00G1208700, MD01G1074400, MD01G1089400, MD01G1121300, MD01G1132800, MD01G1174500, MD01G1184500, MD01G1209300, MD01G1223200, MD02G1029500, MD02G1087100, MD02G1122300, MD02G1157800, MD02G1172400, MD02G1216500, MD02G1318300, MD03G1003100, MD03G1055500, MD03G1120200, MD03G1169200, MD03G1173700,
MD03G1208100, MD03G1218900, MD03G1226200, MD03G1236100, MD03G1284800, MD04G1001800, MD04G1032200, MD04G1055800, MD04G1111300, MD04G1132800, MD04G1151300, MD04G1176200, MD04G1177300, MD04G1209400, MD04G1219300, MD04G1220400, MD05G1000500, MD05G1011900, MD05G1032800, MD05G1082500, MD05G1088100, MD05G1131800, MD05G1188500, MD05G1205000, MD05G1215200,
MD05G1289200, MD05G1289300, MD05G1336200, MD06G1001700, MD06G1014500, MD06G1047300, MD06G1065900, MD06G1134100, MD06G1170600, MD06G1188100, MD06G1225900, MD07G1003000, MD07G1043600, MD07G1143300, MD07G1160900, MD07G1184800, MD07G1256600, MD07G1276100, MD07G1279500, MD07G1293900, MD08G1003700, MD08G1014000, MD08G1070100, MD08G1162600, MD08G1220900,
MD09G1019500, MD09G1035000, MD09G1051800, MD09G1084900, MD09G1090500, MD09G1097200, MD09G1122500, MD09G1146300, MD09G1169900, MD09G1209100, MD09G1234500, MD09G1292900, MD10G1011900, MD10G1033800, MD10G1047600, MD10G1094200, MD10G1176000, MD10G1192100, MD10G1198300, MD10G1265300, MD10G1265400, MD10G1290500, MD10G1311700, MD11G1002900, MD11G1056600,
MD11G1068400, MD11G1191900, MD11G1222300, MD11G1236900, MD11G1244900, MD11G1256900, MD11G1304300, MD12G1129500, MD12G1145500, MD12G1165400, MD12G1190500, MD12G1192400, MD12G1204700, MD12G1224000, MD12G1236300, MD12G1236800, MD12G1255200, MD13G1005900, MD13G1046400, MD13G1106700, MD13G1108600, MD13G1200100, MD13G1200300, MD13G1200600, MD14G1150400,
MD14G1176400, MD14G1194200, MD14G1212800, MD15G1013500, MD15G1106700, MD15G1137600, MD15G1170900, MD15G1214700, MD15G1236200, MD15G1272500, MD15G1284500, MD15G1315100, MD15G1333400, MD15G1348200, MD15G1411600, MD15G1434500, MD16G1002000, MD16G1106800, MD16G1200000, MD16G1263600, MD17G1020100, MD17G1035100, MD17G1074400, MD17G1079700, MD17G1085500,
MD17G1109600, MD17G1113400, MD17G1132900, MD17G1137800, MD17G1177400, MD17G1263600, MD17G1281900

Photosynthesis > photophosphorylation > cytochrome b6/f complex (27):
MD14G1237400, MD10G1082600, MD02G1158600, MD16G1000600, MD13G1084200, MD06G1228200, MD12G1162900, MD09G1002500, MD05G1072000, MD05G1072400, MD10G1086700, MD07G1027000, MD13G1243600, MD03G1219200, MD09G1098300, MD15G1273400, MD04G1090800, MD17G1086300, MD16G1250200, MD17G1065300, MD09G1073800, MD17G1248400, MD13G1007500, MD10G1189200, MD11G1237300,
MD17G1006700, MD02G1297000

Photosynthesis > photophosphorylation > Cytb6/f to PS-I electron carriers (4):
- MD05G1252700
- MD15G1006300
- MD10G1233800
- MD08G1007200

Photosynthesis > photophosphorylation > photosystem I (44):
MD17G1123800, MD14G1011000, MD14G1202000, MD10G1238800, MD03G1150500, MD12G1260300, MD17G1035000, MD11G1169900, MD10G1187500, MD05G1276100, MD13G1191300, MD12G1203800, MD07G1175900, MD11G1014500, MD04G1204600, MD13G1119100, MD16G1119500, MD14G1193300, MD03G1042800, MD02G1178900, MD10G1224400, MD16G1191400, MD09G1134800, MD00G1109700, MD01G1004300,
MD12G1013600, MD03G1011600, MD05G1242600, MD17G1191400, MD09G1209500, MD05G1242700, MD09G1034600, MD05G1183900, MD04G1244400, MD10G1171800, MD15G1083400, MD02G1056300, MD04G1191200, MD17G1191200, MD15G1441800, MD05G1259200, MD06G1195000, MD02G1095600, MD15G1189200

Photosynthesis > photophosphorylation > linear electron flow (13):
MD00G1075500, MD01G1078500, MD02G1130800, MD03G1144300, MD06G1032600, MD07G1147500, MD08G1236800, MD10G1083200, MD13G1193300, MD15G1244500, MD15G1428700, MD16G1129900, MD16G1276600

Photosynthesis > photophosphorylation > cyclic electron flow (3):
MD04G1071000 MD13G1219800 MD16G1225200

Photosynthesis > photophosphorylation > chlororespiration (49):
- MD00G1144800
- MD01G1003600
- MD01G1121500
- MD01G1197000
- MD01G1197100
- MD03G1002900
- MD03G1047200
- MD03G1124000
- MD03G1161500
- MD03G1211500
- MD03G1212800
- MD05G1326300
- MD05G1354300
- MD06G1195600
- MD07G1191200
- MD07G1264500
- MD08G1228200
- MD09G1066900
- MD09G1207300
- MD09G1282000
- MD09G1282100
- MD10G1231700
- MD10G1304300
- MD10G1328600
- MD11G1002700
- MD11G1049700
- MD11G1069500
- MD11G1141000
- MD11G1227900
- MD13G1021700
- MD13G1021900
- MD13G1053600
- MD13G1069500
- MD13G1123100
- MD14G1002400
- MD14G1202700
- MD15G1051600
- MD15G1133300
- MD15G1141400
- MD15G1161100
- MD15G1328100
- MD15G1410800
- MD15G1422100
- MD16G1022900
- MD16G1069900
- MD16G1123800
- MD17G1188300
- MD17G1223300
- MD17G1264700

Photosynthesis > photophosphorylation > ATP synthase complex (17):
MD17G1230900, MD16G1263300, MD10G1066100, MD06G1240800, MD17G1054200, MD10G1043200, MD11G1216600, MD17G1003000, MD09G1238000, MD09G1056700, MD09G1057100, MD05G1347300, MD15G1126100, MD16G1100100, MD15G1134000, MD16G1272100, MD10G1321500

Identifier: 1.1
Parent bin: Photosynthesis
Child terms with annotated genes: Photosynthesis > photophosphorylation > photosystem II (157); Photosynthesis > photophosphorylation > cytochrome b6/f complex (27); Photosynthesis > photophosphorylation > Cytb6/f to PS-I electron carriers (4); Photosynthesis > photophosphorylation > photosystem I (44); Photosynthesis > photophosphorylation > linear electron flow (13); Photosynthesis > photophosphorylation > cyclic electron flow (3); Photosynthesis > photophosphorylation > chlororespiration (49); Photosynthesis > photophosphorylation > ATP synthase complex (17)
